MapMan bin: Vesicle trafficking > post-Golgi trafficking > clathrin coated vesicle (CCV) machinery > AP-1 trans-Golgi network cargo adaptor complex > large subunit gamma (AP1G)
Species: Oryza sativa ssp. japonica
Database: MapMan bin assignment (PLAZA 5.0)
Identifier: 22.3.1.2.1
Parent bin: Vesicle trafficking > post-Golgi trafficking > clathrin coated vesicle (CCV) machinery > AP-1 trans-Golgi network cargo adaptor complex

Genes assigned to this bin (2):
- LOC4331060 (AP-1 complex subunit gamma-2)
- LOC4340249 (AP-1 complex subunit gamma-2)
